LPS O-antigen biosynthesis in Xanthomonas hyacinthi

Class: Bacterial outer membrane biogenesis. Proteins placed by automatic annotation (unreviewed entries).

Member: dTDP-4-dehydrorhamnose reductase (EC 1.1.1.133). Genes: rfbD (XhyaCFBP1156_02175, A0A2S7F3P7)
  dTDP-beta-L-rhamnose + NADP(+) = dTDP-4-dehydro-beta-L-rhamnose + NADPH + H(+) [RHEA:21796]
